EMBL GEMs Nitrospina gracilis 3 211: Sulfur metabolism
Organism: Nitrospina gracilis 3 211
3 reactions and 3 genes.
The model file names no subsystems; reactions are grouped by the subsystem or pathway that their identifiers have in BiGG, VMH, KEGG or MetaCyc, so a group may be only a fragment of its pathway.

1. Adenosine 5'-phosphosulfate reductase;, EC 1.8.4.10
   Adenosine 5'-phosphosulfate + Reduced thioredoxin → AMP + 2 H+ + Sulfite + Oxidized thioredoxin  (cytosol)
   Genes: WP_005009894.1

2. Sulfite reductase (NADPH2), EC 1.8.1.2
   5 H+ + 3 Nicotinamide adenine dinucleotide phosphate - reduced + Sulfite → 3 H2O + Hydrogen sulfide + 3 Nicotinamide adenine dinucleotide phosphate  (cytosol)
   Genes: WP_005006295.1 and WP_005010934.1

3. Thiosulfate Reductase, EC 2.8.1.3
   2 Reduced glutathione + Thiosulfate ⇌ Oxidized glutathione + Hydrogen sulfide + Sulfite  (cytosol)

Genes: WP_005009894.1, WP_005006295.1, WP_005010934.1